# Pentose and glucuronate interconversions - Mycobacterium dioxanotrophicus
KEGG pathway mdx00040
Organism: Mycobacterium dioxanotrophicus (Prokaryotes > Bacteria > Actinomycetota > Mycobacterium)
Derived from the reference map by orthology, which does not show that the pathway is active here.
Class: Metabolism > Carbohydrate metabolism

Reactions
  UDP-glucose <=> UDP-glucuronate. UDP-glucose + H2O + 2 NAD+ <=> UDP-glucuronate + 2 NADH + 2 H+ (R00286, EC 1.1.1.22). Catalysed by UDPglucose 6-dehydrogenase: BTO20_26415, BTO20_32830.
  Xylitol <=> D-Xylulose. Xylitol + NAD+ <=> D-Xylulose + NADH + H+ (R01896, EC 1.1.1.14). Catalysed by L-iditol 2-dehydrogenase: BTO20_15675.
  D-Xylulose <=> D-Xylulose 5-phosphate. ATP + D-Xylulose <=> ADP + D-Xylulose 5-phosphate (R01639, EC 2.7.1.17). Catalysed by xylulokinase: BTO20_17560, BTO20_17580, BTO20_15670.
  D-Glucose 1-phosphate => UDP-glucose. UTP + D-Glucose 1-phosphate <=> Diphosphate + UDP-glucose (R00289, EC 2.7.7.9). Catalysed by UTP--glucose-1-phosphate uridylyltransferase: BTO20_07410.
  L-Xylulose <=> L-Xylulose 1-phosphate. ATP + L-Xylulose <=> ADP + L-Xylulose 1-phosphate (R01902, EC 2.7.1.5). Catalysed by rhamnulokinase: BTO20_33220.
  L-Xylulose <=> L-Lyxose (R01906, EC 5.3.1.-). Catalysed by L-rhamnose isomerase / sugar isomerase: BTO20_33230.
  2,5-Dioxopentanoate => 2-Oxoglutarate. 2,5-Dioxopentanoate + NADP+ + H2O <=> 2-Oxoglutarate + NADPH + H+ (R00264, EC 1.2.1.26). Catalysed by 2,5-dioxopentanoate dehydrogenase: BTO20_21535.
  2,5-Dioxopentanoate => 2-Oxoglutarate. 2,5-Dioxopentanoate + NAD+ + H2O <=> 2-Oxoglutarate + NADH + H+ (R11768, EC 1.2.1.-). Catalysed by alpha-ketoglutaric semialdehyde dehydrogenase: BTO20_08930.
  D-Ribulose 5-phosphate <=> D-Xylulose 5-phosphate (R01529, EC 5.1.3.1). Catalysed by ribulose-phosphate 3-epimerase: BTO20_03375.
  D-Ribulose 1-phosphate <=> Glycerone phosphate + Glycolaldehyde (R12696, EC 4.1.2.17). Catalysed by L-fuculose-phosphate aldolase: BTO20_33460.
